EMBL GEMs Mycobacterium hiberniae ATCC 49874: Nucleotide Metabolism
Organism: Mycobacterium hiberniae ATCC 49874
3 reactions and 3 genes.
The model file names no subsystems; reactions are grouped by the subsystem or pathway that their identifiers have in BiGG, VMH, KEGG or MetaCyc, so a group may be only a fragment of its pathway.

1. Adenylate kinase (Inorganic triphosphate) (ADK2), EC 2.7.4.3
   AMP + Inorganic triphosphate <=> ADP + Diphosphate  (cytosol)
   Genes: WP_085137415.1

2. CTP synthase  NH3 (CTPS1), EC 6.3.4.2
   ATP + Ammonium + UTP => ADP + CTP + 2 H+ + Phosphate  (cytosol)
   Genes: WP_085136865.1

3. 5-Methylcytosine aminohydrolase (MCSNAH), EC 3.5.4.1
   H+ + H2O + 5-Methylcytosine <=> Ammonium + Thymine  (cytosol)
   Genes: WP_085136234.1

Genes: WP_085137415.1, WP_085136865.1, WP_085136234.1